A KEGG organism pathway
Organism: Candidatus Thiothrix anitrata (Prokaryotes > Bacteria > other Gammaproteobacteria > Thiothrix)
Genes are placed on KEGG's reference pathway by orthology. The organism may not use every step.

## Genes
  J8380_01585: undecaprenyl-phosphate glucose phosphotransferase [K03606; EC 2.7.8.31]
  cysE (J8380_00005): serine O-acetyltransferase [K00640; EC 2.3.1.30]
  J8380_01550: oligosaccharide biosynthesis protein Alg14 [K25903]
  J8380_01555: glycosyl transferase family 28 [K25904]

The pathway described above: Exopolysaccharide biosynthesis - Candidatus Thiothrix anitrata
KEGG pathway tani00543
Class: Metabolism > Glycan biosynthesis and metabolism

Extracellular polysaccharides or exopolysaccharides (EPS) are diverse macromolecules synthesized by microorganisms and secreted into the surrounding environment. Major parts of biofilms for bacterial communities are formed by exopolysaccharides, such as colonic acid, alginate, Psl polysaccharide, poly-N-acetyl-glucosamine and vibrio polysaccharide. Other examples of EPSs include amylovoran and stewartan in plant-pathogenic bacteria, as well as industrially used xanthan.
